Alginate biosynthesis in Thiothrix nivea DSM 5205

Class: Glycan biosynthesis. Proteins placed by automatic annotation (unreviewed entries).

Other members. Genes: Thini_2594 (A0A656HGJ0)
